Organism: Erigeron canadensis
Source: MapMan bin assignment (PLAZA 5.0)

Genes assigned to this bin (1):
- ECA238G1057

MapMan bin: RNA biosynthesis > RNA polymerase II-dependent transcription > transcription co-activation > MEDIATOR complex > head module > component MED11
Identifier: 15.3.4.4.1.3
Parent bin: RNA biosynthesis > RNA polymerase II-dependent transcription > transcription co-activation > MEDIATOR complex > head module
